Organism: Persicirhabdus sediminis. Proteins placed by automatic annotation (unreviewed entries).

Member: aldose 1-epimerase (EC 5.1.3.3). Genes: JIN82_13010 (A0A8J7SKH2)
  alpha-D-glucose = beta-D-glucose [RHEA:10264]

Pathway: hexose metabolism (carbohydrate metabolism) in Persicirhabdus sediminis.
